One subsystem of Path2Models BMID000000140618, a genome-scale metabolic model of Drosophila ananassae: 33 reactions and 32 genes.
The model assigns no subsystems; reactions are grouped by the KEGG pathway of their KEGG reaction, so a group may be only a fragment of its pathway. Arrows are two-way because the pipeline did not curate directions.

1. myristoyl-CoA:acetylCoA C-myristoyltransferase, EC 2.3.1.155, 2.3.1.16, 2.3.1.9
   CoA + 3-oxopalmitoyl-CoA(4-) <-> acetyl-CoA(4-) + myristoyl-CoA(4-)  (intracellular)
   Genes: Mtpbeta [Dana_GF12060] or yip2 [Dana_GF15724]

2. Lauroyl-CoA:acetyl-CoA C-acyltransferase, EC 2.3.1.155, 2.3.1.16, 2.3.1.9
   CoA + 3-oxotetradecanoyl-CoA <-> acetyl-CoA(4-) + lauroyl-CoA(4-)  (intracellular)
   Genes: Mtpbeta [Dana_GF12060] or yip2 [Dana_GF15724]

3. Decanoyl-CoA:acetyl-CoA C-acyltransferase, EC 2.3.1.155, 2.3.1.16, 2.3.1.9
   CoA + 3-oxolauroyl-CoA <-> acetyl-CoA(4-) + decanoyl-CoA  (intracellular)
   Genes: Mtpbeta [Dana_GF12060] or yip2 [Dana_GF15724]

4. Octanoyl-CoA:acetyl-CoA C-acyltransferase, EC 2.3.1.155, 2.3.1.16, 2.3.1.9
   CoA + 3-oxodecanoyl-CoA <-> acetyl-CoA(4-) + octanoyl-CoA(4-)  (intracellular)
   Genes: Mtpbeta [Dana_GF12060] or yip2 [Dana_GF15724]

5. Hexanoyl-CoA:acetyl-CoA C-acyltransferase, EC 2.3.1.155, 2.3.1.16, 2.3.1.9
   CoA + 3-oxooctanoyl-CoA <-> acetyl-CoA(4-) + hexanoyl-CoA  (intracellular)
   Genes: Mtpbeta [Dana_GF12060] or yip2 [Dana_GF15724]

6. butanoyl-CoA:acetyl-CoA C-butanoyltransferase, EC 2.3.1.155, 2.3.1.16, 2.3.1.9
   CoA + 3-oxohexanoyl-CoA <-> acetyl-CoA(4-) + butanoyl-CoA  (intracellular)
   Genes: Mtpbeta [Dana_GF12060] or yip2 [Dana_GF15724] or Acat1 [Dana_GF21242] or Acat2 [Dana_GF24451]

7. Acetyl-CoA:acetyl-CoA C-acetyltransferase, EC 2.3.1.16, 2.3.1.9
   CoA + acetoacetyl-CoA(4-) <-> 2 acetyl-CoA(4-)  (intracellular)
   Genes: Acat1 [Dana_GF21242] or Acat2 [Dana_GF24451]

8. Butanoyl-CoA:oxygen 2-oxidoreductase, EC 1.3.3.6, 1.3.8.1, 1.3.8.7, 1.3.99.-, 1.3.99.2, 1.3.99.3
   H(+) + crotonoyl-CoA(4-) + FADH2 <-> H(+) + butanoyl-CoA + FAD  (intracellular)
   Genes: LOC6493668 [Dana_GF10801] or Arc42 [Dana_GF17623] or Mcad [Dana_GF10656] or ACOX1 [Dana_GF11673] or LOC6495660 [Dana_GF12814] or Acox57D-d [Dana_GF12816] or LOC6498010 [Dana_GF15197] or Acox3 [Dana_GF15389] or LOC6504091 [Dana_GF21407]

9. Hexanoyl-CoA:(acceptor) 2,3-oxidoreductase, EC 1.3.3.6, 1.3.8.1, 1.3.8.7, 1.3.8.8, 1.3.99.-, 1.3.99.13, 1.3.99.2, 1.3.99.3
   H(+) + FADH2 + trans-hex-2-enoyl-CoA <-> H(+) + hexanoyl-CoA + FAD  (intracellular)
   Genes: LOC6493668 [Dana_GF10801] or Arc42 [Dana_GF17623] or Mcad [Dana_GF10656] or ACOX1 [Dana_GF11673] or LOC6495660 [Dana_GF12814] or Acox57D-d [Dana_GF12816] or LOC6498010 [Dana_GF15197] or Acox3 [Dana_GF15389] or LOC6504091 [Dana_GF21407] or LOC6494022 [Dana_GF11158]

10. Octanoyl-CoA:oxygen 2-oxidoreductase, EC 1.3.3.6, 1.3.8.7, 1.3.8.8, 1.3.99.-, 1.3.99.13, 1.3.99.3
   H(+) + octanoyl-CoA(4-) + FAD <-> H(+) + FADH2 + trans-oct-2-enoyl-CoA  (intracellular)
   Genes: Mcad [Dana_GF10656] or ACOX1 [Dana_GF11673] or LOC6495660 [Dana_GF12814] or Acox57D-d [Dana_GF12816] or LOC6498010 [Dana_GF15197] or Acox3 [Dana_GF15389] or LOC6504091 [Dana_GF21407] or LOC6494022 [Dana_GF11158]

11. (S)-Hydroxyoctanoyl-CoA hydro-lyase, EC 4.2.1.17, 4.2.1.74
   H2O + trans-oct-2-enoyl-CoA <-> (S)-3-hydroxyoctanoyl-CoA  (intracellular)
   Genes: Echs1 [Dana_GF11161] or Mtpalpha [Dana_GF21951]

12. (S)-hydroxyoctanoyl-CoA:NAD+ oxidoreductase, EC 1.1.1.211, 1.1.1.35
   H(+) + NADH(2-) + 3-oxooctanoyl-CoA <-> (S)-3-hydroxyoctanoyl-CoA + NAD(+)  (intracellular)
   Genes: Mtpalpha [Dana_GF21951]

13. (S)-3-Hydroxyhexadecanoyl-CoA:NAD+ oxidoreductase, EC 1.1.1.211, 1.1.1.35
   H(+) + NADH(2-) + 3-oxopalmitoyl-CoA(4-) <-> NAD(+) + (S)-3-hydroxypalmitoyl-CoA  (intracellular)
   Genes: Mtpalpha [Dana_GF21951]

14. (S)-3-Hydroxyhexadecanoyl-CoA hydro-lyase, EC 4.2.1.17, 4.2.1.74
   H2O + (E)-hexadec-2-enoyl-CoA <-> (S)-3-hydroxypalmitoyl-CoA  (intracellular)
   Genes: Echs1 [Dana_GF11161] or Mtpalpha [Dana_GF21951]

15. (S)-3-Hydroxytetradecanoyl-CoA:NAD+ oxidoreductase, EC 1.1.1.211, 1.1.1.35
   H(+) + NADH(2-) + 3-oxotetradecanoyl-CoA <-> (S)-3-hydroxytetradecanoyl-CoA + NAD(+)  (intracellular)
   Genes: Mtpalpha [Dana_GF21951]

16. (S)-3-Hydroxytetradecanoyl-CoA hydro-lyase, EC 4.2.1.17, 4.2.1.74
   H2O + trans-tetradec-2-enoyl-CoA <-> (S)-3-hydroxytetradecanoyl-CoA  (intracellular)
   Genes: Echs1 [Dana_GF11161] or Mtpalpha [Dana_GF21951]

17. (S)-3-hydroxydodecanoyl-CoA:NAD+ oxidoreductase, EC 1.1.1.211, 1.1.1.35
   H(+) + NADH(2-) + 3-oxolauroyl-CoA <-> (S)-3-hydroxylauroyl-CoA + NAD(+)  (intracellular)
   Genes: Mtpalpha [Dana_GF21951]

18. (S)-3-Hydroxydodecanoyl-CoA hydro-lyase, EC 4.2.1.17, 4.2.1.74
   H2O + trans-dodec-2-enoyl-CoA(4-) <-> (S)-3-hydroxylauroyl-CoA  (intracellular)
   Genes: Echs1 [Dana_GF11161] or Mtpalpha [Dana_GF21951]

19. (S)-hydroxydecanoyl-CoA:NAD+ oxidoreductase, EC 1.1.1.211, 1.1.1.35
   H(+) + NADH(2-) + 3-oxodecanoyl-CoA <-> (S)-3-hydroxydecanoyl-CoA + NAD(+)  (intracellular)
   Genes: Mtpalpha [Dana_GF21951]

20. (S)-Hydroxydecanoyl-CoA hydro-lyase, EC 4.2.1.17, 4.2.1.74
   H2O + trans-dec-2-enoyl-CoA <-> (S)-3-hydroxydecanoyl-CoA  (intracellular)
   Genes: Echs1 [Dana_GF11161] or Mtpalpha [Dana_GF21951]

21. (S)-hydroxyhexanoyl-CoA:NAD+ oxidoreductase, EC 1.1.1.211, 1.1.1.35
   H(+) + NADH(2-) + 3-oxohexanoyl-CoA <-> (S)-3-hydroxyhexanoyl-CoA + NAD(+)  (intracellular)
   Genes: Mtpalpha [Dana_GF21951]

22. (S)-Hydroxyhexanoyl-CoA hydro-lyase, EC 4.2.1.-, 4.2.1.17, 4.2.1.74
   H2O + trans-hex-2-enoyl-CoA <-> (S)-3-hydroxyhexanoyl-CoA  (intracellular)
   Genes: Echs1 [Dana_GF11161] or Mtpalpha [Dana_GF21951]

23. primary_alcohol:NAD+ oxidoreductase, EC 1.1.1.1, 1.1.1.71
   H(+) + NADH(2-) + aldehyde <-> NAD(+) + a primary alcohol  (intracellular)
   Genes: LOC6492907 [Dana_GF14888] or Fdh [Dana_GF16175]

24. Aldehyde:NAD+ oxidoreductase, EC 1.2.1.3, 1.2.1.5
   H2O + aldehyde + NAD(+) <-> 2 H(+) + NADH(2-) + fatty acid anion  (intracellular)
   Genes: Aldh7A1 [Dana_GF10773] or Aldh [Dana_GF22728] or LOC6505615 [Dana_GF22966]

25. Decanoyl-CoA:(acceptor) 2,3-oxidoreductase, EC 1.3.3.6, 1.3.8.7, 1.3.8.8, 1.3.99.-, 1.3.99.13, 1.3.99.3
   H(+) + FADH2 + trans-dec-2-enoyl-CoA <-> H(+) + decanoyl-CoA + FAD  (intracellular)
   Genes: Mcad [Dana_GF10656] or ACOX1 [Dana_GF11673] or LOC6495660 [Dana_GF12814] or Acox57D-d [Dana_GF12816] or LOC6498010 [Dana_GF15197] or Acox3 [Dana_GF15389] or LOC6504091 [Dana_GF21407] or LOC6494022 [Dana_GF11158]

26. Lauroyl-CoA:(acceptor) 2,3-oxidoreductase, EC 1.3.3.6, 1.3.8.7, 1.3.8.8, 1.3.99.-, 1.3.99.13, 1.3.99.3
   H(+) + lauroyl-CoA(4-) + FAD <-> H(+) + FADH2 + trans-dodec-2-enoyl-CoA(4-)  (intracellular)
   Genes: Mcad [Dana_GF10656] or ACOX1 [Dana_GF11673] or LOC6495660 [Dana_GF12814] or Acox57D-d [Dana_GF12816] or LOC6498010 [Dana_GF15197] or Acox3 [Dana_GF15389] or LOC6504091 [Dana_GF21407] or LOC6494022 [Dana_GF11158]

27. Tetradecanoyl-CoA:(acceptor) 2,3-oxidoreductase, EC 1.3.3.6, 1.3.8.7, 1.3.8.8, 1.3.8.9, 1.3.99.-, 1.3.99.13, 1.3.99.3
   H(+) + myristoyl-CoA(4-) + FAD <-> H(+) + FADH2 + trans-tetradec-2-enoyl-CoA  (intracellular)
   Genes: Mcad [Dana_GF10656] or ACOX1 [Dana_GF11673] or LOC6495660 [Dana_GF12814] or Acox57D-d [Dana_GF12816] or LOC6498010 [Dana_GF15197] or Acox3 [Dana_GF15389] or LOC6504091 [Dana_GF21407] or Acadvl [Dana_GF23652] or LOC6494022 [Dana_GF11158]

28. (S)-3-Hydroxybutanoyl-CoA hydro-lyase, EC 4.2.1.-, 4.2.1.116, 4.2.1.17, 4.2.1.55
   H2O + crotonoyl-CoA(4-) <-> (S)-3-hydroxybutanoyl-CoA(4-)  (intracellular)
   Genes: Echs1 [Dana_GF11161] or Mtpalpha [Dana_GF21951]

29. cis,cis-3,6-Dodecadienoyl-CoA delta3-cis-delta2-trans-isomerase, EC 5.3.3.8
   trans,cis-Lauro-2,6-dienoyl-CoA <-> cis,cis-3,6-Dodecadienoyl-CoA  (intracellular)
   Genes: LOC6498530 [Dana_GF15725] or Dci [Dana_GF24414]

30. Glutaryl-CoA:(acceptor) 2,3-oxidoreductase (decarboxylating), EC 1.3.8.6, 1.3.99.7
   H(+) + CO(2) + crotonoyl-CoA(4-) + FADH2 <-> 2 H(+) + glutaryl-CoA(5-) + FAD  (intracellular)
   Genes: LOC6498508 [Dana_GF15703]

31. Palmitoyl-CoA:oxygen 2-oxidoreductase, EC 1.3.3.6, 1.3.8.7, 1.3.8.8, 1.3.8.9, 1.3.99.-, 1.3.99.13, 1.3.99.3
   H(+) + palmitoyl-CoA + FAD <-> H(+) + FADH2 + (E)-hexadec-2-enoyl-CoA  (intracellular)
   Genes: Mcad [Dana_GF10656] or ACOX1 [Dana_GF11673] or LOC6495660 [Dana_GF12814] or Acox57D-d [Dana_GF12816] or LOC6498010 [Dana_GF15197] or Acox3 [Dana_GF15389] or LOC6504091 [Dana_GF21407] or Acadvl [Dana_GF23652] or LOC6494022 [Dana_GF11158]

32. Palmitate:CoA ligase (AMP-forming), EC 6.2.1.12, 6.2.1.3
   diphosphate(3-) + AMP + palmitoyl-CoA <-> palmitate + CoA + ATP  (intracellular)
   Genes: LOC6493669 [Dana_GF10802] or Acsl [Dana_GF12373] or bgm [Dana_GF14276] or Ppt2 [Dana_GF14769] or Ppt1 [Dana_GF19174]

33. Palmitoyl-CoA:L-carnitine O-palmitoyltransferase, EC 2.3.1.21
   (R)-carnitine + palmitoyl-CoA <-> CoA + (S)-palmitoylcarnitine  (intracellular)
   Genes: whd [Dana_GF11106] or CPT2 [Dana_GF24256]

Subsystem: Fatty acid degradation